AGORA2 Anaerovorax odorimutans DSM 5092: Thiamine metabolism
Organism: Anaerovorax odorimutans DSM 5092
8 reactions and 11 genes.

reaction | equation | compartment | EC | gene rule | PMID
AHMMPS: 4-amino-5-hydroxymethyl-2-methylpyrimidine synthetase | 5-amino-1-(5-phospho-D-ribosyl)imidazole + H2O => 4-Amino-5-hydroxymethyl-2-methylpyrimidine + glycolaldehyde + 0.5 O2 + phosphate | cytosol | - | K292_RS0101300 | -
HMPK1: hydroxymethylpyrimidine kinase (ATP) | 4-Amino-5-hydroxymethyl-2-methylpyrimidine + ATP => 4-Amino-2-methyl-5-phosphomethylpyrimidine + ADP + H+ | cytosol | 2.7.1.49 | K292_RS0107850 | -
PMPK: phosphomethylpyrimidine kinase | 4-Amino-2-methyl-5-phosphomethylpyrimidine + ATP => 2-Methyl-4-amino-5-hydroxymethylpyrimidine diphosphate + ADP | cytosol | 2.7.4.7 | K292_RS0107850 | -
TMPPP: thiamine-phosphate diphosphorylase | 2-Methyl-4-amino-5-hydroxymethylpyrimidine diphosphate + 4-Methyl-5-(2-phosphoethyl)-thiazole + H+ => Diphosphate + Thiamin monophosphate | cytosol | 2.5.1.3 | K292_RS0107840 | -
AMPMS2: 4-amino-2-methyl-5-phosphomethylpyrimidine synthetase | 5-amino-1-(5-phospho-D-ribosyl)imidazole + H2O + NAD+ => 4-Amino-2-methyl-5-phosphomethylpyrimidine + 2 Formate + 3 H+ + NADH | cytosol | - | - | -
HETZK: hydroxyethylthiazole kinase | 4-Methyl-5-(2-hydroxyethyl)-thiazole + ATP => 4-Methyl-5-(2-phosphoethyl)-thiazole + ADP + H+ | cytosol | 2.7.1.50 | K292_RS0107835 | -
THZPSN: thiazole phosphate synthesis | ATP + L-cysteine + 1-deoxy-D-xylulose 5-phosphate + L-tyrosine => 4-Hydroxy-benzyl alcohol + 4-Methyl-5-(2-phosphoethyl)-thiazole + L-alanine + AMP + CO2 + H2O + H+ + Diphosphate | cytosol | - | K292_RS0106615 and unknown gene and (K292_RS0111890 or K292_RS0109395 or K292_RS0100140 or K292_RS0103040) and unknown genes and K292_RS0106610 | -
TMDPK: Thiamin Pyrophosphokinase (Ec 2.7.6.2) | ATP + Thiamin => AMP + H+ + Thiamine diphosphate | cytosol | 2.7.6.2 | K292_RS0100300 | -